Organism: Streptohalobacillus salinus. Proteins placed by automatic annotation (unreviewed entries).

Member: glucose-1-phosphate adenylyltransferase (EC 2.7.7.27). Genes: glgC (DES38_101172, A0A2V3WGV8)
  alpha-D-glucose 1-phosphate + ATP + H(+) = ADP-alpha-D-glucose + diphosphate [RHEA:12120]
Member: starch synthase (EC 2.4.1.21). Genes: glgA (DES38_101174, A0A2V3WHS3)
  [(1->4)-alpha-D-glucosyl](n) + ADP-alpha-D-glucose = [(1->4)-alpha-D-glucosyl](n+1) + ADP + H(+) [RHEA:18189]
Other members. Genes: DES38_101170 (A0A2V3WHM7)

Pathway: glycogen biosynthesis (glycan biosynthesis) in Streptohalobacillus salinus.
